N(7)-methylguanine-tRNA biosynthesis in Paracoccus liaowanqingii

Class: tRNA modification. Proteins placed by automatic annotation (unreviewed entries).

Member: tRNA (guanine(46)-N(7))-methyltransferase (EC 2.1.1.33). Genes: trmB (E4L95_00800, A0A4Z1CTE0)
  guanosine(46) in tRNA + S-adenosyl-L-methionine = N(7)-methylguanosine(46) in tRNA + S-adenosyl-L-homocysteine [RHEA:42708]
